A KEGG organism pathway
Organism: Candidatus Rhabdochlamydia oedothoracis (Prokaryotes > Bacteria > Chlamydiota > Rhabdochlamydia)
Genes are placed on KEGG's reference pathway by orthology. The organism may not use every step.

## Reaction sequence 1 (genes listed for only part of it)
1. L-Glutamate => L-Glutamyl-tRNA(Glu). tRNA(Glu) + L-Glutamate + ATP <=> L-Glutamyl-tRNA(Glu) + Diphosphate + AMP (R05578, EC 6.1.1.17). Catalysed by glutamyl-tRNA synthetase: RHABOEDO_000361.
2. L-Glutamyl-tRNA(Glu) => (S)-4-Amino-5-oxopentanoate. L-Glutamyl-tRNA(Glu) + NADPH + H+ <=> (S)-4-Amino-5-oxopentanoate + tRNA(Glu) + NADP+ (R04109, EC 1.2.1.70). Catalysed by glutamyl-tRNA reductase: RHABOEDO_001610.
3. (S)-4-Amino-5-oxopentanoate => 5-Aminolevulinate. 5-Aminolevulinate <=> (S)-4-Amino-5-oxopentanoate (R02272, EC 5.4.3.8). Catalysed by glutamate-1-semialdehyde 2,1-aminomutase: RHABOEDO_000915.
4. 5-Aminolevulinate => Porphobilinogen. 2 5-Aminolevulinate <=> Porphobilinogen + 2 H2O (R00036, EC 4.2.1.24). Catalysed by porphobilinogen synthase: RHABOEDO_000250.
5. Porphobilinogen => Hydroxymethylbilane. 4 Porphobilinogen + H2O <=> Hydroxymethylbilane + 4 Ammonia (R00084, EC 2.5.1.61). Catalysed by hydroxymethylbilane synthase: RHABOEDO_001536.
6. Hydroxymethylbilane => Uroporphyrinogen III. Reaction R03165. No gene is listed for this step.
7. Uroporphyrinogen III => Coproporphyrinogen III. Uroporphyrinogen III <=> Coproporphyrinogen III + 4 CO2 (R03197, EC 4.1.1.37). Catalysed by uroporphyrinogen decarboxylase: RHABOEDO_001549.
8. Coproporphyrinogen III => Protoporphyrinogen IX. Coproporphyrinogen III + Oxygen <=> Protoporphyrinogen IX + 2 CO2 + 2 H2O (R03220, EC 1.3.3.3). Catalysed by coproporphyrinogen III oxidase: RHABOEDO_001548.
9. Protoporphyrinogen IX => Protoporphyrin. Protoporphyrinogen IX + 3 Oxygen <=> Protoporphyrin + 3 Hydrogen peroxide (R03222, EC 1.3.3.4). Catalysed by protoporphyrinogen/coproporphyrinogen III oxidase: RHABOEDO_001547.
10. Protoporphyrin => Heme. Protoporphyrin + Fe2+ <=> Heme + 2 H+ (R00310, EC 4.98.1.1). Catalysed by protoporphyrin/coproporphyrin ferrochelatase: RHABOEDO_000344.

## Reaction sequence 2 (genes listed for only part of it)
1. L-Glutamyl-tRNA(Glu) => (S)-4-Amino-5-oxopentanoate. Reaction R04109 (RHABOEDO_001610), as in step 2 of reaction sequence 1.
2. (S)-4-Amino-5-oxopentanoate => 5-Aminolevulinate. Reaction R02272 (RHABOEDO_000915), as in step 3 of reaction sequence 1.
3. 5-Aminolevulinate => Porphobilinogen. Reaction R00036 (RHABOEDO_000250), as in step 4 of reaction sequence 1.
4. Porphobilinogen => Hydroxymethylbilane. Reaction R00084 (RHABOEDO_001536), as in step 5 of reaction sequence 1.
5. Hydroxymethylbilane => Uroporphyrinogen III. Reaction R03165. No gene is listed for this step.
6. Uroporphyrinogen III => Coproporphyrinogen III. Reaction R03197 (RHABOEDO_001549), as in step 7 of reaction sequence 1.
7. Coproporphyrinogen III => Coproporphyrin III. Coproporphyrinogen III + 3 Oxygen <=> Coproporphyrin III + 3 Hydrogen peroxide (R04178, EC 1.3.3.15). Catalysed by protoporphyrinogen/coproporphyrinogen III oxidase: RHABOEDO_001547.
8. Coproporphyrin III => Fe-coproporphyrin III. Fe-coproporphyrin III + 2 H+ <=> Coproporphyrin III + Fe2+ (R11329, EC 4.99.1.9). Catalysed by protoporphyrin/coproporphyrin ferrochelatase: RHABOEDO_000344.
9. Fe-coproporphyrin III => Heme. Reaction R11522. No gene is listed for this step.

## Further reactions
* Uroporphyrinogen I => Coproporphyrinogen I. Uroporphyrinogen I <=> Coproporphyrinogen I + 4 CO2 (R04972, EC 4.1.1.37). Catalysed by uroporphyrinogen decarboxylase: RHABOEDO_001549.
* Heme => Heme O. Heme + H2O + trans,trans-Farnesyl diphosphate <=> Heme O + Diphosphate (R07411, EC 2.5.1.141). Catalysed by heme o synthase: RHABOEDO_001119.

Name of this pathway: Porphyrin metabolism - Candidatus Rhabdochlamydia oedothoracis
KEGG pathway rhaw00860
Class: Metabolism > Metabolism of cofactors and vitamins

Porphyrins are a group of chemical compounds with the backbone ring structure consisting of four linked pyrrole units. Metal complexes of porphyrins, as well as those of corrinoids with the one-carbon shorter ring structure, play important biological roles. They include iron-containing heme, magnesium-containing chlorophyll, nickel-containing coenzyme F430 and cobalt-containing cobamide (such as vitamin B12 coenzyme) as shown in this map.
